Adenosylcobalamin biosynthesis in Pseudooceanicola sediminis

Class: Cofactor biosynthesis. Proteins placed by automatic annotation (unreviewed entries).

Sub-pathway: cob(II)yrinate a,c-diamide from precorrin-2 (aerobic route)
Step 9 of 10: hydrogenobyrinic acid a,c-diamide synthase (glutamine-hydrolyzing) (EC 6.3.5.9). Genes: cobB (DL237_06245, A0A399J3A0)
  hydrogenobyrinate + 2 L-glutamine + 2 ATP + 2 H2O = hydrogenobyrinate a,c-diamide + 2 L-glutamate + 2 ADP + 2 phosphate + 2 H(+) [RHEA:12544]

Sub-pathway: cob(II)yrinate a,c-diamide from sirohydrochlorin (anaerobic route)
Step 6 of 10: cobalt-precorrin-5B (C(1))-methyltransferase (EC 2.1.1.195). Genes: cbiD (DL237_06235, A0A399J5Z3)
  Co-precorrin-5B + S-adenosyl-L-methionine = Co-precorrin-6A + S-adenosyl-L-homocysteine [RHEA:26285]

Sub-pathway: adenosylcobalamin from cob(II)yrinate a,c-diamide
Step 2 of 7: corrinoid adenosyltransferase (EC 2.5.1.17). Genes: DL237_19850 (A0A399IWW3), cobO (DL237_11960, A0A399IZJ8)
  2 cob(II)alamin + reduced [electron-transfer flavoprotein] + 2 ATP = 2 adenosylcob(III)alamin + 2 triphosphate + oxidized [electron-transfer flavoprotein] + 3 H(+) [RHEA:28671]
  2 cob(II)yrinate a,c diamide + reduced [electron-transfer flavoprotein] + 2 ATP = 2 adenosylcob(III)yrinate a,c-diamide + 2 triphosphate + oxidized [electron-transfer flavoprotein] + 3 H(+) [RHEA:11528]
Step 5 of 7: adenosylcobinamide-phosphate guanylyltransferase (EC 2.7.7.62); adenosylcobinamide kinase (EC 2.7.1.156). Genes: DL237_04545 (A0A399J6R4)
  adenosylcob(III)inamide phosphate + GTP + H(+) = adenosylcob(III)inamide-GDP + diphosphate [RHEA:22712]
  adenosylcob(III)inamide + GTP = adenosylcob(III)inamide phosphate + GDP + H(+) [RHEA:15765]
  adenosylcob(III)inamide + ATP = adenosylcob(III)inamide phosphate + ADP + H(+) [RHEA:15769]
Step 7 of 7: adenosylcobinamide-GDP ribazoletransferase (EC 2.7.8.26). Genes: cobS (DL237_14140, A0A399J5H7)
  alpha-ribazole + adenosylcob(III)inamide-GDP = adenosylcob(III)alamin + GMP + H(+) [RHEA:16049]
  alpha-ribazole 5'-phosphate + adenosylcob(III)inamide-GDP = adenosylcob(III)alamin 5'-phosphate + GMP + H(+) [RHEA:23560]

Not placed at a step:
Other members. Genes: cobM (DL237_11865, A0A399IZF5), cbiE (DL237_11880, A0A399IZT3), cobI (DL237_11875, A0A399IZZ5), cobJ (DL237_11870, A0A399J252), DL237_06230 (A0A399J2V4), DL237_11885 (A0A399J3N7), cobQ (DL237_05135, A0A399J697), cobD (DL237_11920, A0A399J725)
